A KEGG organism pathway
Organism: Arvicanthis niloticus (African grass rat) (Eukaryotes > Animals > Mammals > Rodents) (part 1 of 3)
Derived from the reference map by orthology, which does not show that the pathway is active here.

Interactions and regulation (reference wiring, genes placed by orthology):
  Key: -> activation, -| inhibition, => induced expression, =| repressed expression, --- binding, -+- dissociation, ..> indirect effect, -/- lost interaction, ... state change.
  Or56b4 group (Or56b4, Or51s1, Or51t1, Or13g1, Or4a47, Or8k1, Or5j2, Or5d14, Or5c1, Or5i1, Or8i2, Or1b1, Or4q3, Or4e2, Or5au1, Or6s1, Or2k2, Or13d1, Or13c8, Or13j1, Or13f1, Or11l1, Or2c1, Or52w1, Or13a1, Or2d2, Or10a4, Or51g2, Or5bs1, Or52b2, Or51i2, Or6a2, Or4d6, Or6b1, Or9a4, Or6n2, Or51g1, Or52n5, Or6k6, Or6p1, Or10j5, Or6n1, Or6y1, Or10z1, Or10x1, Or52b6, Or5a1, Or56b1, Or9q2, Or51f1, Or2h2, Or5v1, Or10c1, Or11a1, Or2z1, Or10p1, Or10a7, Or1i1, Or2ae1, Or8b12, Or10g6, Or10s1, Or8d4, Or4d5, 117693313 [OLFR], 117693331 [OLFR], 117693449 [OLFR], 117693459 [OLFR], 117693593 [OLFR], 117693722 [OLFR], 117693752 [OLFR], 117693772 [OLFR], 117693796 [OLFR], 117693807 [OLFR], 117693814 [OLFR], 117693907 [OLFR], 117693923 [OLFR], 117693951 [OLFR], 117693988 [OLFR], 117694033 [OLFR], 117694069 [OLFR], 117694099 [OLFR], 117694108 [OLFR], 117694115 [OLFR], 117694339 [OLFR], 117694346 [OLFR], 117694413 [OLFR], 117694444 [OLFR], 117694452 [OLFR], 117694609 [OLFR], 117694625 [OLFR], 117694673 [OLFR], 117694770 [OLFR], 117694808 [OLFR], 117695126 [OLFR], 117695184 [OLFR], 117695190 [OLFR], 117695293 [OLFR], 117695302 [OLFR], 117695381 [OLFR], 117695477 [OLFR], 117695483 [OLFR], 117695759 [OLFR], 117695770 [OLFR], 117695853 [OLFR], 117695882 [OLFR], 117696006 [OLFR], 117696017 [OLFR], 117696078 [OLFR], 117696103 [OLFR], 117696113 [OLFR], 117696186 [OLFR], 117696230 [OLFR], 117696231 [OLFR], 117696232 [OLFR], 117696234 [OLFR], 117696235 [OLFR], 117696236 [OLFR], 117696327 [OLFR], 117696363 [OLFR], 117696376 [OLFR], 117696380 [OLFR], 117696381 [OLFR], 117696382 [OLFR], 117696387 [OLFR], 117696396 [OLFR], 117696397 [OLFR], 117696398 [OLFR], 117696399 [OLFR], 117696403 [OLFR], 117696404 [OLFR], 117696421 [OLFR], 117696423 [OLFR], 117696424 [OLFR], 117696430 [OLFR], 117696434 [OLFR], 117696439 [OLFR], 117696446 [OLFR], 117696449 [OLFR], 117696455 [OLFR], 117696459 [OLFR], 117696468 [OLFR], 117696471 [OLFR], 117696473 [OLFR], 117696483 [OLFR], 117696484 [OLFR], 117696488 [OLFR], 117696491 [OLFR], 117696493 [OLFR], 117696496 [OLFR], 117696498 [OLFR], 117696505 [OLFR], 117696526 [OLFR], 117696535 [OLFR], 117696543 [OLFR], 117696549 [OLFR], 117696553 [OLFR], 117696556 [OLFR], 117696560 [OLFR], 117696563 [OLFR], 117696566 [OLFR], 117696572 [OLFR], 117696576 [OLFR], 117696577 [OLFR], 117696578 [OLFR], 117696583 [OLFR], 117696594 [OLFR], 117696599 [OLFR], 117696603 [OLFR], 117696612 [OLFR], 117696613 [OLFR], 117696614 [OLFR], 117696615 [OLFR], 117696616 [OLFR], 117696622 [OLFR], 117696630 [OLFR], 117696634 [OLFR], 117696637 [OLFR], 117696645 [OLFR], 117696649 [OLFR], 117696670 [OLFR], 117696691 [OLFR], 117696725 [OLFR], 117696729 [OLFR], 117696730 [OLFR], 117696739 [OLFR], 117696748 [OLFR], 117696752 [OLFR], 117696785 [OLFR], 117696786 [OLFR], 117696796 [OLFR], 117696812 [OLFR], 117696813 [OLFR], 117696816 [OLFR], 117696823 [OLFR], 117696845 [OLFR], 117696856 [OLFR], 117696869 [OLFR], 117696986 [OLFR], 117697100 [OLFR], 117697106 [OLFR], 117697206 [OLFR], 117697267 [OLFR], 117697453 [OLFR], 117697519 [OLFR], 117697555 [OLFR], 117697691 [OLFR], 117697721 [OLFR], 117697722 [OLFR], 117697730 [OLFR], 117697785 [OLFR], 117697801 [OLFR], 117697922 [OLFR], 117697997 [OLFR], 117698118 [OLFR], 117698129 [OLFR], 117698175 [OLFR], 117698482 [OLFR], 117698493 [OLFR], 117698524 [OLFR], 117698736 [OLFR], 117698744 [OLFR], 117698751 [OLFR], 117698758 [OLFR], 117698768 [OLFR], 117698777 [OLFR], 117698784 [OLFR], 117698790 [OLFR], 117698818 [OLFR], 117698834 [OLFR], 117698850 [OLFR], 117698856 [OLFR], 117698860 [OLFR], 117698870 [OLFR], 117699100 [OLFR], 117699101 [OLFR], 117699113 [OLFR], 117699114 [OLFR], 117699116 [OLFR], 117699132 [OLFR], 117699133 [OLFR], 117699134 [OLFR], 117699138 [OLFR], 117699140 [OLFR], 117699144 [OLFR], 117699157 [OLFR], 117699158 [OLFR], 117699166 [OLFR], 117699169 [OLFR], 117699173 [OLFR], 117699175 [OLFR], 117699176 [OLFR], 117699179 [OLFR], 117699181 [OLFR], 117699183 [OLFR], 117699187 [OLFR], 117699190 [OLFR], 117699192 [OLFR], 117699193 [OLFR], 117699194 [OLFR], 117699197 [OLFR], 117699198 [OLFR], 117699199 [OLFR], 117699201 [OLFR], 117699203 [OLFR], 117699205 [OLFR], 117699208 [OLFR], 117699209 [OLFR], 117699210 [OLFR], 117699216 [OLFR], 117699223 [OLFR], 117699224 [OLFR], 117699225 [OLFR], 117699234 [OLFR], 117699235 [OLFR], 117699237 [OLFR], 117699238 [OLFR], 117699239 [OLFR], 117699251 [OLFR], 117699253 [OLFR], 117699254 [OLFR], 117699255 [OLFR], 117699257 [OLFR], 117699260 [OLFR], 117699271 [OLFR], 117699272 [OLFR], 117699273 [OLFR], 117699275 [OLFR], 117699276 [OLFR], 117699290 [OLFR], 117699296 [OLFR], 117699300 [OLFR], 117699303 [OLFR], 117699305 [OLFR], 117699310 [OLFR], 117699311 [OLFR], 117699317 [OLFR], 117699318 [OLFR], 117699320 [OLFR], 117699321 [OLFR], 117699322 [OLFR], 117699324 [OLFR], 117699328 [OLFR], 117699329 [OLFR], 117699332 [OLFR], 117699333 [OLFR], 117699335 [OLFR], 117699336 [OLFR], 117699337 [OLFR], 117699345 [OLFR], 117699346 [OLFR], 117699347 [OLFR], 117699349 [OLFR], 117699357 [OLFR], 117699359 [OLFR], 117699370 [OLFR], 117699375 [OLFR], 117699378 [OLFR], 117699381 [OLFR], 117699384 [OLFR], 117699385 [OLFR], 117699389 [OLFR], 117699392 [OLFR], 117699397 [OLFR], 117699403 [OLFR], 117699405 [OLFR], 117699408 [OLFR], 117699419 [OLFR], 117699465 [OLFR], 117699542 [OLFR], 117699544 [OLFR], 117699548 [OLFR], 117699551 [OLFR], 117699552 [OLFR], 117699553 [OLFR], 117699652 [OLFR], 117699653 [OLFR], 117699655 [OLFR], 117699656 [OLFR], 117699658 [OLFR], 117699659 [OLFR], 117699763 [OLFR], 117699764 [OLFR], 117699791 [OLFR], 117699796 [OLFR], 117699822 [OLFR], 117699827 [OLFR], 117699828 [OLFR], 117699831 [OLFR], 117699832 [OLFR], 117699843 [OLFR], 117699844 [OLFR], 117699849 [OLFR], 117699859 [OLFR], 117699861 [OLFR], 117699864 [OLFR], 117699865 [OLFR], 117699872 [OLFR], 117699875 [OLFR], 117699891 [OLFR], 117699909 [OLFR], 117699935 [OLFR], 117699945 [OLFR], 117700822 [OLFR], 117700823 [OLFR], 117700896 [OLFR], 117700897 [OLFR], 117700898 [OLFR], 117700899 [OLFR], 117700900 [OLFR], 117700901 [OLFR], 117700902 [OLFR], 117700904 [OLFR], 117701423 [OLFR], 117701424 [OLFR], 117701435 [OLFR], 117701436 [OLFR], 117701437 [OLFR], 117701443 [OLFR], 117701638 [OLFR], 117701641 [OLFR], 117701690 [OLFR], 117701692 [OLFR], 117701695 [OLFR], 117701696 [OLFR], 117701720 [OLFR], 117701835 [OLFR], 117701836 [OLFR], 117701838 [OLFR], 117701839 [OLFR], 117701840 [OLFR], 117701841 [OLFR], 117701842 [OLFR], 117701894 [OLFR], 117701895 [OLFR], 117701896 [OLFR], 117701897 [OLFR], 117701940 [OLFR], 117701941 [OLFR], 117701942 [OLFR], 117702087 [OLFR], 117702088 [OLFR], 117702091 [OLFR], 117702092 [OLFR], 117702093 [OLFR], 117702122 [OLFR], 117702123 [OLFR], 117702124 [OLFR], 117702142 [OLFR], 117702143 [OLFR], 117702145 [OLFR], 117702146 [OLFR], 117702159 [OLFR], 117702160 [OLFR], 117702161 [OLFR], 117702165 [OLFR], 117702166 [OLFR], 117702191 [OLFR], 117702278 [OLFR], 117702279 [OLFR], 117702280 [OLFR], 117702319 [OLFR], 117702336 [OLFR], 117702359 [OLFR], 117702395 [OLFR], 117702396 [OLFR], 117702397 [OLFR], 117702417 [OLFR], 117702478 [OLFR], 117702479 [OLFR], 117702482 [OLFR], 117702566 [OLFR], 117702588 [OLFR], 117702683 [OLFR], 117702706 [OLFR], 117702717 [OLFR], 117702735 [OLFR], 117702767 [OLFR], 117702783 [OLFR], 117703088 [OLFR], 117703118 [OLFR], 117703147 [OLFR], 117703150 [OLFR], 117703151 [OLFR], 117703153 [OLFR], 117703157 [OLFR], 117703168 [OLFR], 117703172 [OLFR], 117703173 [OLFR], 117703174 [OLFR], 117703175 [OLFR], 117703176 [OLFR], 117703177 [OLFR], 117703178 [OLFR], 117703179 [OLFR], 117703182 [OLFR], 117703183 [OLFR], 117703184 [OLFR], 117703185 [OLFR], 117703199 [OLFR], 117703201 [OLFR], 117703202 [OLFR], 117703268 [OLFR], 117703425 [OLFR], 117703431 [OLFR], 117703441 [OLFR], 117703467 [OLFR], 117703468 [OLFR], 117703481 [OLFR], 117703505 [OLFR], 117703517 [OLFR], 117703518 [OLFR], 117703532 [OLFR], 117703539 [OLFR], 117703544 [OLFR], 117703549 [OLFR], 117703560 [OLFR], 117703611 [OLFR], 117703614 [OLFR], 117703615 [OLFR], 117703640 [OLFR], 117703651 [OLFR], 117703664 [OLFR], 117703668 [OLFR], 117703672 [OLFR], 117703678 [OLFR], 117703686 [OLFR], 117703687 [OLFR], 117703693 [OLFR], 117703695 [OLFR], 117703696 [OLFR], 117703700 [OLFR], 117703703 [OLFR], 117703707 [OLFR], 117703711 [OLFR], 117703718 [OLFR], 117703719 [OLFR], 117703739 [OLFR], 117703743 [OLFR], 117703744 [OLFR], 117703749 [OLFR], 117703750 [OLFR], 117703752 [OLFR], 117703755 [OLFR], 117703759 [OLFR], 117703761 [OLFR], 117703766 [OLFR], 117703768 [OLFR], 117703771 [OLFR], 117703772 [OLFR], 117703775 [OLFR], 117703776 [OLFR], 117703777 [OLFR], 117703781 [OLFR], 117703787 [OLFR], 117703788 [OLFR], 117703789 [OLFR], 117703795 [OLFR], 117703798 [OLFR], 117703804 [OLFR], 117703805 [OLFR], 117703806 [OLFR], 117703807 [OLFR], 117703808 [OLFR], 117703809 [OLFR], 117703814 [OLFR], 117703817 [OLFR], 117703821 [OLFR], 117703822 [OLFR], 117703823 [OLFR], 117703827 [OLFR], 117703831 [OLFR], 117703835 [OLFR], 117703837 [OLFR], 117703838 [OLFR], 117703843 [OLFR], 117703844 [OLFR], 117703845 [OLFR], 117703852 [OLFR], 117703854 [OLFR], 117703855 [OLFR], 117703859 [OLFR], 117703860 [OLFR], 117703864 [OLFR], 117703865 [OLFR], 117703866 [OLFR], 117703867 [OLFR], 117703869 [OLFR], 117703882 [OLFR], 117703886 [OLFR], 117703888 [OLFR], 117703892 [OLFR], 117703897 [OLFR], 117703902 [OLFR], 117703905 [OLFR], 117703917 [OLFR], 117703918 [OLFR], 117703922 [OLFR], 117703929 [OLFR], 117703930 [OLFR], 117703932 [OLFR], 117703938 [OLFR], 117703948 [OLFR], 117703951 [OLFR], 117703952 [OLFR], 117703953 [OLFR], 117703954 [OLFR], 117703958 [OLFR], 117703964 [OLFR], 117703967 [OLFR], 117703971 [OLFR], 117703981 [OLFR], 117703987 [OLFR], 117703996 [OLFR], 117703997 [OLFR], 117703998 [OLFR], 117703999 [OLFR], 117704006 [OLFR], 117704017 [OLFR], 117704018 [OLFR], 117704020 [OLFR], 117704021 [OLFR], 117704025 [OLFR], 117704026 [OLFR], 117704030 [OLFR], 117704031 [OLFR], 117704032 [OLFR], 117704039 [OLFR], 117704042 [OLFR], 117704045 [OLFR], 117704048 [OLFR], 117704050 [OLFR], 117704057 [OLFR], 117704062 [OLFR], 117704064 [OLFR], 117704065 [OLFR], 117704067 [OLFR], 117704068 [OLFR], 117704069 [OLFR], 117704070 [OLFR], 117704071 [OLFR], 117704072 [OLFR], 117704074 [OLFR], 117704075 [OLFR], 117704077 [OLFR], 117704079 [OLFR], 117704083 [OLFR], 117704086 [OLFR], 117704088 [OLFR], 117704093 [OLFR], 117704094 [OLFR], 117704095 [OLFR], 117704103 [OLFR], 117704112 [OLFR], 117704114 [OLFR], 117704119 [OLFR], 117704120 [OLFR], 117704122 [OLFR], 117704123 [OLFR], 117704128 [OLFR], 117704130 [OLFR], 117704132 [OLFR], 117704135 [OLFR], 117704141 [OLFR], 117704143 [OLFR], 117704144 [OLFR], 117704149 [OLFR], 117704158 [OLFR], 117704192 [OLFR], 117704197 [OLFR], 117704202 [OLFR], 117704206 [OLFR], 117704211 [OLFR], 117704218 [OLFR], 117704219 [OLFR], 117704231 [OLFR], 117704239 [OLFR], 117704242 [OLFR], 117704246 [OLFR], 117704248 [OLFR], 117704252 [OLFR], 117704257 [OLFR], 117704264 [OLFR], 117704266 [OLFR], 117704267 [OLFR], 117704271 [OLFR], 117704275 [OLFR], 117704276 [OLFR], 117704283 [OLFR], 117704284 [OLFR], 117704285 [OLFR], 117704286 [OLFR], 117704289 [OLFR], 117704291 [OLFR], 117704296 [OLFR], 117704297 [OLFR], 117704299 [OLFR], 117704309 [OLFR], 117704313 [OLFR], 117704336 [OLFR], 117704338 [OLFR], 117704376 [OLFR], 117704384 [OLFR], 117704391 [OLFR], 117704402 [OLFR], 117704405 [OLFR], 117704416 [OLFR], 117704427 [OLFR], 117704429 [OLFR], 117704433 [OLFR], 117704440 [OLFR], 117704455 [OLFR], 117704464 [OLFR], 117704485 [OLFR], 117704545 [OLFR], 117704551 [OLFR], 117704560 [OLFR], 117704570 [OLFR], 117704574 [OLFR], 117704594 [OLFR], 117704604 [OLFR], 117704622 [OLFR], 117704623 [OLFR], 117704624 [OLFR], 117704626 [OLFR], 117704627 [OLFR], 117704628 [OLFR], 117704629 [OLFR], 117704631 [OLFR], 117704632 [OLFR], 117704633 [OLFR], 117704634 [OLFR], 117704635 [OLFR], 117704675 [OLFR], 117704702 [OLFR], 117705297 [OLFR], 117705609 [OLFR], 117705771 [OLFR], 117705812 [OLFR], 117705815 [OLFR], 117705837 [OLFR], 117705840 [OLFR], 117705868 [OLFR], 117705875 [OLFR], 117705908 [OLFR], 117705910 [OLFR], 117705911 [OLFR], 117705915 [OLFR], 117705919 [OLFR], 117705924 [OLFR], 117705930 [OLFR], 117705935 [OLFR], 117705938 [OLFR], 117705950 [OLFR], 117705955 [OLFR], 117705964 [OLFR], 117705973 [OLFR], 117705982 [OLFR], 117705983 [OLFR], 117705999 [OLFR], 117706009 [OLFR], 117706018 [OLFR], 117706026 [OLFR], 117706134 [OLFR], 117706154 [OLFR], 117706167 [OLFR], 117706168 [OLFR], 117706235 [OLFR], 117706347 [OLFR], 117706547 [OLFR], 117706622 [OLFR], 117707394 [OLFR], 117707900 [OLFR], 117708668 [OLFR], 117708975 [OLFR], 117708988 [OLFR], 117708992 [OLFR], 117709011 [OLFR], 117709037 [OLFR], 117709065 [OLFR], 117709109 [OLFR], 117709121 [OLFR], 117709124 [OLFR], 117709143 [OLFR], 117709159 [OLFR], 117709176 [OLFR], 117709188 [OLFR], 117709194 [OLFR], 117709241 [OLFR], 117709246 [OLFR], 117709289 [OLFR], 117709333 [OLFR], 117709610 [OLFR], 117709794 [OLFR], 117709855 [OLFR], 117709975 [OLFR], 117710074 [OLFR], 117710270 [OLFR], 117710302 [OLFR], 117710303 [OLFR], 117710304 [OLFR], 117710306 [OLFR], 117710326 [OLFR], 117710372 [OLFR], 117710373 [OLFR], 117710685 [OLFR], 117710747 [OLFR], 117710752 [OLFR], 117710789 [OLFR], 117710808 [OLFR], 117710819 [OLFR], 117710832 [OLFR], 117710871 [OLFR], 117710897 [OLFR], 117710910 [OLFR], 117710917 [OLFR], 117710962 [OLFR], 117710997 [OLFR], 117711005 [OLFR], 117711024 [OLFR], 117711025 [OLFR], 117711027 [OLFR], 117711056 [OLFR], 117711060 [OLFR], 117711067 [OLFR], 117711070 [OLFR], 117711098 [OLFR], 117711099 [OLFR], 117711106 [OLFR], 117711119 [OLFR], 117711121 [OLFR], 117711157 [OLFR], 117711163 [OLFR], 117711164 [OLFR], 117711183 [OLFR], 117711185 [OLFR], 117711200 [OLFR], 117711213 [OLFR], 117711231 [OLFR], 117711242 [OLFR], 117711249 [OLFR], 117711253 [OLFR], 117711254 [OLFR], 117711270 [OLFR], 117711271 [OLFR], 117711278 [OLFR], 117711285 [OLFR], 117711293 [OLFR], 117711295 [OLFR], 117711303 [OLFR], 117711320 [OLFR], 117711334 [OLFR], 117711347 [OLFR], 117711357 [OLFR], 117711395 [OLFR], 117711399 [OLFR], 117711405 [OLFR], 117711415 [OLFR], 117711455 [OLFR], 117711463 [OLFR], 117711508 [OLFR], 117711519 [OLFR], 117711527 [OLFR], 117711528 [OLFR], 117711552 [OLFR], 117711652 [OLFR], 117711653 [OLFR], 117711655 [OLFR], 117711658 [OLFR], 117711667 [OLFR], 117711685 [OLFR], 117711695 [OLFR], 117711706 [OLFR], 117711763 [OLFR], 117711814 [OLFR], 117711815 [OLFR], 117711831 [OLFR], 117711954 [OLFR], 117712000 [OLFR], 117712001 [OLFR], 117712032 [OLFR], 117712082 [OLFR], 117712577 [OLFR], 117712759 [OLFR], 117712830 [OLFR], 117712895 [OLFR], 117712983 [OLFR], 117713102 [OLFR], 117713238 [OLFR], 117713387 [OLFR], 117713388 [OLFR], 117713441 [OLFR], 117713445 [OLFR], 117713464 [OLFR], 117713512 [OLFR], 117713538 [OLFR], 117713598 [OLFR], 117713709 [OLFR], 117713858 [OLFR], 117713881 [OLFR], 117713899 [OLFR], 117713948 [OLFR], 117713956 [OLFR], 117713970 [OLFR], 117713972 [OLFR], 117713982 [OLFR], 117714019 [OLFR], 117714027 [OLFR], 117714081 [OLFR], 117714086 [OLFR], 117714120 [OLFR], 117714121 [OLFR], 117714127 [OLFR], 117714142 [OLFR], 117714161 [OLFR], 117714166 [OLFR], 117714175 [OLFR], 117714190 [OLFR], 117714201 [OLFR], 117714211 [OLFR], 117714217 [OLFR], 117714220 [OLFR], 117714241 [OLFR], 117714249 [OLFR], 117714335 [OLFR], 117714368 [OLFR], 117714566 [OLFR], 117714583 [OLFR], 117714834 [OLFR], 117714955 [OLFR], 117715198 [OLFR], 117715205 [OLFR], 117715422 [OLFR], 117715500 [OLFR], 117715528 [OLFR], 117715547 [OLFR], 117715548 [OLFR], 117715556 [OLFR], 117715945 [OLFR], 117716090 [OLFR], 117716117 [OLFR], 117716139 [OLFR], 117716168 [OLFR], 117716196 [OLFR], 117716241 [OLFR], 117716257 [OLFR], 117716448 [OLFR], 117716631 [OLFR], 117716645 [OLFR], 117716798 [OLFR], 117716814 [OLFR], 117716891 [OLFR], 117716904 [OLFR], 117716917 [OLFR], 117716969 [OLFR], 117716979 [OLFR], 117717005 [OLFR], 117717029 [OLFR], 117717061 [OLFR], 117717071 [OLFR], 117717079 [OLFR], 117717115 [OLFR], 117717123 [OLFR], 117717200 [OLFR], 117717207 [OLFR], 117717245 [OLFR], 117717418 [OLFR], 117717434 [OLFR], 117717484 [OLFR], 117717500 [OLFR], 117717515 [OLFR], 117717578 [OLFR], 117717622 [OLFR], 117717708 [OLFR], 117717771 [OLFR], 117717775 [OLFR], 117717782 [OLFR], 117717842 [OLFR], 117717843 [OLFR], 117717853 [OLFR], 117717854 [OLFR], 117717905 [OLFR], 117717918 [OLFR], 117717919 [OLFR], 117717921 [OLFR], 117717923 [OLFR], 117717928 [OLFR], 117717933 [OLFR], 117717939 [OLFR], 117717960 [OLFR], 117717970 [OLFR], 117717980 [OLFR], 117717982 [OLFR], 117717983 [OLFR], 117717986 [OLFR], 117717996 [OLFR], 117718006 [OLFR], 117718007 [OLFR], 117718028 [OLFR], 117718052 [OLFR], 117718063 [OLFR], 117718064 [OLFR], 117718066 [OLFR], 117718071 [OLFR], 117718072 [OLFR], 117718080 [OLFR], 117718084 [OLFR], 117718087 [OLFR], 117718095 [OLFR], 117718098 [OLFR], 117718106 [OLFR], 117718107 [OLFR], 117718108 [OLFR], 117718151 [OLFR], 117718156 [OLFR], 117718193 [OLFR], 117718228 [OLFR], 117718253 [OLFR], 117718442 [OLFR], 117718523 [OLFR], 117718527 [OLFR], 117718538 [OLFR], 117718556 [OLFR], 117718581 [OLFR], 117718588 [OLFR], 117718739 [OLFR], 117718813 [OLFR], 117718849 [OLFR], 117718860 [OLFR], 117718912 [OLFR], 117719006 [OLFR], 117719055 [OLFR], 117719073 [OLFR], 117719191 [OLFR], 117719224 [OLFR], 117719231 [OLFR], 117719237 [OLFR], 117719303 [OLFR], 117719304 [OLFR], 117719325 [OLFR], 117719355 [OLFR], 117719372 [OLFR], 117719593 [OLFR], 117719690 [OLFR], 117719848 [OLFR], 117719919 [OLFR], 117719947 [OLFR], 117720149 [OLFR], 117720215 [OLFR], 117720230 [OLFR], 117720242 [OLFR], 117720338 [OLFR], 117720370 [OLFR], 117720418 [OLFR], 117720424 [OLFR], 117720467 [OLFR], 117720544 [OLFR], 117720571 [OLFR], 117720606 [OLFR], 117720631 [OLFR], 117720656 [OLFR], 117720754 [OLFR], 117720755 [OLFR], 117720771 [OLFR], 117720781 [OLFR], 117720783 [OLFR], 117720792 [OLFR], 117720795 [OLFR], 117720798 [OLFR], 117720800 [OLFR], 117720813 [OLFR], 117720817 [OLFR], 117720849 [OLFR], 117720859 [OLFR], 117720862 [OLFR], 117720867 [OLFR], 117720870 [OLFR], 117720873 [OLFR], 117720971 [OLFR], 117720992 [OLFR], 117720993 [OLFR], 117721054 [OLFR], 117721056 [OLFR], 117721075 [OLFR], 117721107 [OLFR], 117721243 [OLFR], 117721319 [OLFR], 117721586 [OLFR], 117721620 [OLFR], 117721649 [OLFR], 117721658 [OLFR], 117721775 [OLFR], 117721779 [OLFR], 117721815 [OLFR], 117721831 [OLFR], 117721834 [OLFR], 117721880 [OLFR], 117721893 [OLFR], 117721903 [OLFR], 117721904 [OLFR], 117721906 [OLFR], 117721908 [OLFR], 117721917 [OLFR], 117721929 [OLFR], 117721936 [OLFR], 117721944 [OLFR], 117721958 [OLFR], 117721975 [OLFR], 117721985 [OLFR], 117721995 [OLFR], 117722016 [OLFR], 117722017 [OLFR], 117722108 [OLFR], 117722140 [OLFR], 117722189 [OLFR], 117722196 [OLFR], 117722217 [OLFR], 117722232 [OLFR], 117722243 [OLFR], 117722289 [OLFR], 117722333 [OLFR], 117722341 [OLFR], 117722355 [OLFR], 117722360 [OLFR], 117722365 [OLFR], 117722385 [OLFR], 117722394 [OLFR], 117722400 [OLFR], 117722419 [OLFR], 117722458 [OLFR], 117722547 [OLFR], 117722555 [OLFR], 117722566 [OLFR], 117722574 [OLFR], 117722577 [OLFR], 117722583 [OLFR], 117722600 [OLFR], 117722601 [OLFR], 117722607 [OLFR], 117722619 [OLFR], 117722622 [OLFR], 117722627 [OLFR], 117722792 [OLFR], 117722804 [OLFR], 117722883 [OLFR], 117722934 [OLFR], 117722942 [OLFR], 117722948 [OLFR], 117723042 [OLFR], 117723050 [OLFR], 117723126 [OLFR], 117723149 [OLFR], 117723159 [OLFR], 117723207 [OLFR], 117723216 [OLFR], 117723248 [OLFR], 117723257 [OLFR], 117723326 [OLFR], 117723335 [OLFR], 117723341 [OLFR], 117723399 [OLFR], 117723455 [OLFR], 117723483 [OLFR], 117723516 [OLFR], 117723556 [OLFR], 117723599 [OLFR], 117723615 [OLFR], 117723671 [OLFR], 117723778 [OLFR], 117723840 [OLFR], 117723850 [OLFR], 117723885 [OLFR], 117723920 [OLFR], 117724013 [OLFR], 117724040 [OLFR], 117724212 [OLFR], 117724295 [OLFR], 117724296 [OLFR], 117724299 [OLFR], 117724339 [OLFR], 117724345 [OLFR], 117724374 [OLFR], 117724387 [OLFR], 117724455 [OLFR], 117724496 [OLFR], 117724504 [OLFR], 117724510 [OLFR], 117724529 [OLFR], 117724565 [OLFR], 117724606 [OLFR], 117724613 [OLFR], 117724617 [OLFR], 117724623 [OLFR], 117724668 [OLFR], 117724678 [OLFR], 117724693 [OLFR], 117724694 [OLFR], 117724703 [OLFR], 117724708 [OLFR], 117724715 [OLFR], 117724721 [OLFR], 117724723 [OLFR], 117724733 [OLFR], 117724742 [OLFR], 117724745 [OLFR], 117724748 [OLFR], 117724755 [OLFR], 117724756 [OLFR], 117724758 [OLFR], 117724759 [OLFR], 117724762 [OLFR], 117724763 [OLFR], 117724774 [OLFR], 117724775 [OLFR], 117724776 [OLFR], 117724777 [OLFR], 117724782 [OLFR], 117724786 [OLFR], 117724787 [OLFR], 117724788 [OLFR], 117724796 [OLFR], 117724797 [OLFR], 117724800 [OLFR], 117724805 [OLFR], 117724844 [OLFR], 117724849 [OLFR], 117724868 [OLFR], 117724888 [OLFR], 117724919 [OLFR], 143433795 [OLFR], 143435643 [OLFR], 143435654 [OLFR], 143435655 [OLFR], 143435656 [OLFR], 143435740 [OLFR], 143435741 [OLFR], 143435742 [OLFR], 143435743 [OLFR], 143435744 [OLFR], 143435745 [OLFR], 143435746 [OLFR], 143435747 [OLFR], 143435748 [OLFR], 143435750 [OLFR], 143435752 [OLFR], 143435906 [OLFR], 143435907 [OLFR], 143435908 [OLFR], 143435909 [OLFR], 143435910 [OLFR], 143435919 [OLFR], 143435952 [OLFR], 143435953 [OLFR], 143435954 [OLFR], 143436399 [OLFR], 143436400 [OLFR], 143436401 [OLFR], 143436402 [OLFR], 143436403 [OLFR], 143436404 [OLFR], 143436405 [OLFR], 143436407 [OLFR], 143436408 [OLFR], 143436409 [OLFR], 143436410 [OLFR], 143436411 [OLFR], 143436412 [OLFR], 143436413 [OLFR], 143436414 [OLFR], 143436415 [OLFR], 143436416 [OLFR], 143436417 [OLFR], 143436418 [OLFR], 143436419 [OLFR], 143436420 [OLFR], 143436421 [OLFR], 143436422 [OLFR], 143436423 [OLFR], 143436424 [OLFR], 143436425 [OLFR], 143436426 [OLFR], 143436428 [OLFR], 143436429 [OLFR], 143436430 [OLFR], 143436431 [OLFR], 143436432 [OLFR], 143436433 [OLFR], 143436434 [OLFR], 143436435 [OLFR], 143436436 [OLFR], 143436437 [OLFR], 143436438 [OLFR], 143436439 [OLFR], 143436440 [OLFR], 143436441 [OLFR], 143436443 [OLFR], 143436444 [OLFR], 143436445 [OLFR], 143436446 [OLFR], 143436447 [OLFR], 143436448 [OLFR], 143436449 [OLFR], 143436450 [OLFR], 143436451 [OLFR], 143436452 [OLFR], 143436453 [OLFR], 143438070 [OLFR], 143438122 [OLFR], 143438125 [OLFR], 143438735 [OLFR], 143438789 [OLFR], 143438791 [OLFR], 143438793 [OLFR], 143438794 [OLFR], 143438795 [OLFR], 143438796 [OLFR], 143438797 [OLFR], 143438799 [OLFR], 143438801 [OLFR], 143438802 [OLFR], 143438803 [OLFR], 143438804 [OLFR], 143438805 [OLFR], 143438806 [OLFR], 143438807 [OLFR], 143438808 [OLFR], 143438809 [OLFR], 143438811 [OLFR], 143438812 [OLFR], 143438813 [OLFR], 143438814 [OLFR], 143438816 [OLFR], 143438817 [OLFR], 143438819 [OLFR], 143438820 [OLFR], 143438821 [OLFR], 143438822 [OLFR], 143438823 [OLFR], 143438825 [OLFR], 143438827 [OLFR], 143438828 [OLFR], 143438829 [OLFR], 143438830 [OLFR], 143438831 [OLFR], 143438832 [OLFR], 143438833 [OLFR], 143438834 [OLFR], 143438835 [OLFR], 143438836 [OLFR], 143438842 [OLFR], 143438843 [OLFR], 143438845 [OLFR], 143438846 [OLFR], 143438847 [OLFR], 143438848 [OLFR], 143438849 [OLFR], 143438850 [OLFR], 143438851 [OLFR], 143438982 [OLFR], 143438983 [OLFR], 143438984 [OLFR], 143438985 [OLFR], 143438987 [OLFR], 143438988 [OLFR], 143438989 [OLFR], 143438991 [OLFR], 143438992 [OLFR], 143438993 [OLFR], 143438994 [OLFR], 143438995 [OLFR], 143438996 [OLFR], 143438997 [OLFR], 143438998 [OLFR], 143438999 [OLFR], 143439000 [OLFR], 143439001 [OLFR], 143439002 [OLFR], 143439003 [OLFR], 143439005 [OLFR], 143439006 [OLFR], 143439007 [OLFR], 143439008 [OLFR], 143439009 [OLFR], 143439011 [OLFR], 143439012 [OLFR], 143439013 [OLFR], 143439014 [OLFR], 143439015 [OLFR], 143439016 [OLFR], 143439017 [OLFR], 143439018 [OLFR], 143439019 [OLFR], 143439020 [OLFR], 143439022 [OLFR], 143439023 [OLFR], 143439024 [OLFR], 143439025 [OLFR], 143439026 [OLFR], 143439027 [OLFR], 143439028 [OLFR], 143439029 [OLFR], 143439030 [OLFR], 143439032 [OLFR], 143439513 [OLFR], 143439547 [OLFR], 143439551 [OLFR], 143439552 [OLFR], 143439554 [OLFR], 143439620 [OLFR], 143439622 [OLFR], 143439623 [OLFR], 143439624 [OLFR], 143439625 [OLFR], 143439626 [OLFR], 143439627 [OLFR], 143439628 [OLFR], 143439629 [OLFR], 143439630 [OLFR], 143439631 [OLFR], 143439632 [OLFR], 143439633 [OLFR], 143439634 [OLFR], 143439635 [OLFR], 143439636 [OLFR], 143439637 [OLFR], 143439638 [OLFR], 143439639 [OLFR], 143439640 [OLFR], 143439641 [OLFR], 143439642 [OLFR], 143439643 [OLFR], 143439644 [OLFR], 143439646 [OLFR], 143440793 [OLFR], 143440794 [OLFR], 143440795 [OLFR], 143440796 [OLFR], 143440797 [OLFR], 143440798 [OLFR], 143440799 [OLFR], 143440800 [OLFR], 143440907 [OLFR], 143440908 [OLFR], 143441158 [OLFR], 143441167 [OLFR], 143441362 [OLFR], 143442369 [OLFR], 143442793 [OLFR]) -> Gnal group (Gnal, Gnb1, Gng7, Gng13, 117709797 [GNG13])
  Gnal group -> Adcy3
  Adcy3 -> 3',5'-Cyclic AMP
  3',5'-Cyclic AMP -> Cnga2/Cnga4/Cngb1
  Calcium cation -> Ano2
  Calcium cation -> Ncald (binding/association)
  Ncald -> Gucy2d/117722973 [GUCY2D_E]
  Gucy2d/117722973 [GUCY2D_E] -> 3',5'-Cyclic GMP
  3',5'-Cyclic GMP -> Prkg1/Prkg2; Cnga3
  Grk3/Grk2 -| Or56b4 group (phosphorylation)
  3',5'-Cyclic AMP -> Prkacb/Prkaca
  Prkacb/Prkaca -| Or56b4 group (phosphorylation)
  Arrb1/Arrb2 -| Or56b4 group (phosphorylation)
  Rgs2 -| Adcy3
  3',5'-Cyclic GMP -> Pde2a
  Calcium cation -> Calm1 group (Calm1, Calml4, Calm3, Calml3, Calml5, Calm2, 117715216 [CALM], 117722538 [CALM]) (binding/association)
  Calm1 group -| Cnga2/Cnga4/Cngb1
  Calm1 group -> Camk2g group (Camk2g, Camk2d, Camk2b, Camk2a); Pde1a/Pde1b/Pde1c
  Camk2g group -| Adcy3 (phosphorylation)

Genes:
  Grk3 (117698386): beta-adrenergic receptor kinase 2 [K00910; EC 2.7.11.15]
  Grk2 (117715177): beta-adrenergic receptor kinase 1 [K00910; EC 2.7.11.15]
  Grk3 (143437565): G protein-coupled receptor kinase 3 isoform X1 [K00910; EC 2.7.11.15]
  Calm1 (117697522): calmodulin-1 [K02183]
  Calml4 (117699053): calmodulin-like protein 4 isoform X1 [K02183]
  Calm3 (117700456): calmodulin-3 [K02183]
  Calml3 (117713333): calmodulin-like protein 3 [K02183]
  Calml5 (117713892): calmodulin-like protein 5 [K02183]
  117715216: calmodulin [K02183]
  Calm2 (117716931): calmodulin-2 [K02183]
  117722538: calmodulin [K02183]
  Calm1 (143436876): calmodulin-1 [K02183]
  Calml4 (143439388): calmodulin-like protein 4 isoform X1 [K02183]
  Calm3 (143440491): calmodulin-3 [K02183]
  117693313: olfactory receptor 51L1-like [K04257]
  117693331: olfactory receptor 52A1-like [K04257]
  117693449: olfactory receptor 51F2 [K04257]
  117693459: LOW QUALITY PROTEIN: olfactory receptor 5A2-like [K04257]
  117693593: olfactory receptor 51A7-like [K04257]
  117693722: olfactory receptor 52B4-like [K04257]
  117693752: olfactory receptor 51V1-like [K04257]
  117693772: olfactory receptor 10V1-like isoform X1 [K04257]
  117693796: olfactory receptor 10Q1-like [K04257]
  117693807: olfactory receptor 51B6-like [K04257]
  117693814: olfactory receptor 51B6-like [K04257]
  117693907: olfactory receptor 52A1-like [K04257]
  117693923: olfactory receptor 9I1-like [K04257]
  117693951: olfactory receptor 10A3-like [K04257]
  117693988: olfactory receptor 51G2-like [K04257]
  117694033: olfactory receptor 10A4-like [K04257]
  117694069: olfactory receptor 5J3-like [K04257]
  117694099: olfactory receptor 13H1-like [K04257]
  117694108: LOW QUALITY PROTEIN: olfactory receptor 13A1-like [K04257]
  117694115: olfactory receptor 5B3-like [K04257]
  Or56b4 (117694179): olfactory receptor 56B4 isoform X1 [K04257]
  117694339: olfactory receptor 52K1-like [K04257]
  117694346: olfactory receptor 10V1 [K04257]
  117694413: olfactory receptor 51F1-like [K04257]
  117694444: olfactory receptor 52L1-like [K04257]
  117694452: olfactory receptor 52K1-like [K04257]
  117694609: olfactory receptor 14A2-like isoform X1 [K04257]
  117694625: olfactory receptor 14C36-like [K04257]
  117694673: olfactory receptor 52P1-like isoform X1 [K04257]
  117694770: olfactory receptor 14C36-like [K04257]
  117694808: olfactory receptor 52P1-like [K04257]
  117695126: olfactory receptor 1468-like [K04257]
  117695184: olfactory receptor 52M1-like [K04257]
  117695190: olfactory receptor 10W1-like isoform X1 [K04257]
  117695293: olfactory receptor 51D1-like [K04257]
  117695302: LOW QUALITY PROTEIN: olfactory receptor 10Q1-like [K04257]
  117695381: olfactory receptor 14A2-like [K04257]
  117695477: olfactory receptor 52B4-like [K04257]
  117695483: olfactory receptor 10A5-like [K04257]
  117695759: olfactory receptor 5P59-like [K04257]
  117695770: olfactory receptor 5P66 [K04257]
  117695853: olfactory receptor 52E8-like [K04257]
  117695882: olfactory receptor 10V1-like [K04257]
  117696006: olfactory receptor 10V1-like [K04257]
  117696017: olfactory receptor 52K1-like [K04257]
  117696078: olfactory receptor 5A1-like isoform X1 [K04257]
  117696103: olfactory receptor 51I2-like [K04257]
  117696113: olfactory receptor 1S1-like [K04257]
  117696186: olfactory receptor 2AT4-like [K04257]
  117696230: olfactory receptor 6C4-like [K04257]
  117696231: olfactory receptor 6C4-like [K04257]
  117696232: olfactory receptor 6C4-like [K04257]
  117696234: olfactory receptor 6C1-like [K04257]
  117696235: olfactory receptor 6C6-like [K04257]
  117696236: LOW QUALITY PROTEIN: olfactory receptor 6C74-like [K04257]
  117696327: olfactory receptor 52P1-like [K04257]
  117696363: olfactory receptor 6C76-like [K04257]
  117696376: olfactory receptor 6C76-like [K04257]
  117696380: olfactory receptor 6C76-like [K04257]
  117696381: olfactory receptor 6C76 [K04257]
  117696382: olfactory receptor 6C75 [K04257]
  117696387: LOW QUALITY PROTEIN: olfactory receptor 6C76-like [K04257]
  117696396: olfactory receptor 10H5-like [K04257]
  117696397: olfactory receptor 63 [K04257]
  117696398: olfactory receptor 6C74 [K04257]
  117696399: olfactory receptor 6C75-like [K04257]
  117696403: LOW QUALITY PROTEIN: olfactory receptor 10A3-like [K04257]
  117696404: olfactory receptor 6C2 [K04257]
  117696421: olfactory receptor 6C2-like isoform X1 [K04257]
  117696423: olfactory receptor 6C2-like [K04257]
  117696424: olfactory receptor 6C6-like [K04257]
  117696430: olfactory receptor 6C6-like [K04257]
  117696434: olfactory receptor 6C3-like [K04257]
  117696439: olfactory receptor 6C6-like [K04257]
  117696446: olfactory receptor 6C74-like [K04257]
  117696449: olfactory receptor 6C6-like [K04257]
  117696455: olfactory receptor 51V1-like [K04257]
  117696459: olfactory receptor 6C6 [K04257]
  117696468: olfactory receptor 6C65-like [K04257]
  117696471: olfactory receptor 7A10-like [K04257]
  117696473: olfactory receptor 6C6-like [K04257]
  117696483: olfactory receptor 1078 [K04257]
  117696484: olfactory receptor 6C70-like [K04257]
  117696488: olfactory receptor 6C6-like [K04257]
  117696491: olfactory receptor 6C74-like [K04257]
  117696493: olfactory receptor 6C3-like [K04257]
  117696496: olfactory receptor 6C1-like [K04257]
  117696498: olfactory receptor 6C1 [K04257]
  117696505: olfactory receptor 52P1 [K04257]
  117696526: olfactory receptor 2AT4 [K04257]
  117696535: olfactory receptor 6C2-like [K04257]
  117696543: olfactory receptor 6C1-like [K04257]
  117696549: olfactory receptor 6C6-like [K04257]
  117696553: olfactory receptor 7A17-like [K04257]
  117696556: olfactory receptor 6C3 [K04257]
  117696560: olfactory receptor 6C3-like [K04257]
  117696563: olfactory receptor 6C68 [K04257]
  117696566: olfactory receptor 1082 [K04257]
  117696572: olfactory receptor 7A17-like [K04257]
  117696576: olfactory receptor 6C2-like [K04257]
  117696577: olfactory receptor 6C74-like [K04257]
  117696578: olfactory receptor 6C6-like [K04257]
  117696583: olfactory receptor 6C2-like [K04257]
  117696594: olfactory receptor 7C2-like [K04257]
  117696599: olfactory receptor 6C2-like [K04257]
  117696603: olfactory receptor 6C3-like [K04257]
  117696612: olfactory receptor 6C3-like [K04257]
  117696613: olfactory receptor 6C2-like [K04257]
  117696614: olfactory receptor 6C2-like [K04257]
  117696615: olfactory receptor 6C70-like [K04257]
  117696616: olfactory receptor 6C2-like [K04257]
  117696622: olfactory receptor 6C2-like [K04257]
  117696630: olfactory receptor 6C2-like [K04257]
  117696634: olfactory receptor 6C3-like [K04257]
  117696637: LOW QUALITY PROTEIN: olfactory receptor 1073-like [K04257]
  117696645: olfactory receptor 6C2-like [K04257]
  117696649: olfactory receptor 1082-like [K04257]
  117696670: olfactory receptor 6C3-like [K04257]
  Or51s1 (117696684): olfactory receptor 51S1 [K04257]
  117696691: olfactory receptor 1I1 [K04257]
  117696725: olfactory receptor 6C4-like [K04257]
  117696729: olfactory receptor 10T2-like [K04257]
  117696730: olfactory receptor 10T2-like [K04257]
  117696739: olfactory receptor 10H1 [K04257]
  117696748: olfactory receptor 2Z1 [K04257]
  117696752: olfactory receptor 12-like [K04257]
  117696785: olfactory receptor 9 [K04257]
  117696786: olfactory receptor 2AP1 [K04257]
  117696796: olfactory receptor 9K2-like [K04257]
  117696812: olfactory receptor 9K2-like [K04257]
  117696813: olfactory receptor 9K2-like [K04257]
  117696816: olfactory receptor 6C75-like [K04257]
  117696823: olfactory receptor 51J1 [K04257]
  117696845: olfactory receptor 9K2 [K04257]
  117696856: olfactory receptor 10A4-like [K04257]
  117696869: olfactory receptor 10P1-like [K04257]
  117696986: olfactory receptor 51A4-like [K04257]
  117697100: olfactory receptor 52D1-like [K04257]
  117697106: olfactory receptor 52B2-like [K04257]
  117697206: olfactory receptor 52D1-like [K04257]
  117697267: olfactory receptor 52M1 [K04257]
  117697453: olfactory receptor 5V1-like [K04257]
  117697519: olfactory receptor 52D1-like [K04257]
  117697555: olfactory receptor 51G2-like [K04257]
  117697691: olfactory receptor 10Q1-like [K04257]
  117697721: olfactory receptor 19-like [K04257]
  117697722: olfactory receptor 7A17-like [K04257]
  117697730: olfactory receptor 51G2-like [K04257]
  117697785: olfactory receptor 51G2-like [K04257]
  117697801: LOW QUALITY PROTEIN: olfactory receptor 51V1-like [K04257]
  117697922: olfactory receptor 52J3-like [K04257]
  117697997: olfactory receptor 51V1-like [K04257]
  117698118: olfactory receptor 2AE1 [K04257]
  117698129: olfactory receptor 10AC1-like [K04257]
  117698175: olfactory receptor 287 [K04257]
  117698482: olfactory receptor 51G2-like [K04257]

The pathway described above: Olfactory transduction - Arvicanthis niloticus (African grass rat)
KEGG pathway anu04740
Class: Organismal Systems > Sensory system
